Coenzyme metabolism > pyridoxalphosphate biosynthesis > salvage biosynthetic pathway
Elaeis guineensis, MapMan bin assignment (PLAZA 5.0)

Identifier: 7.7.2
Parent bin: Coenzyme metabolism > pyridoxalphosphate biosynthesis
Child terms with annotated genes: Coenzyme metabolism > pyridoxalphosphate biosynthesis > salvage biosynthetic pathway > pyridoxal kinase (SNO1/SOS4) (1)

Coenzyme metabolism > pyridoxalphosphate biosynthesis > salvage biosynthetic pathway > pyridoxal kinase (SNO1/SOS4) (1):
p5.00_sc00001_p0734
